Sulfate assimilation in Harpegnathos saltator

Class: Sulfur metabolism. Proteins placed by automatic annotation (unreviewed entries).

Member: sulfate adenylyltransferase (EC 2.7.7.4). Genes: EAI_12962 (E2BZ45), EAI_06888 (E2C9A7)
  sulfate + ATP + H(+) = adenosine 5'-phosphosulfate + diphosphate [RHEA:18133]
